# SCMH1
Organism: Homo sapiens

Predicted complexes listed under this subunit:
1. CBX6, TRHR, SCMH1 [hu.MAP3]